Organism: Rhodopirellula maiorica SM1. Proteins placed by automatic annotation (unreviewed entries).

Sub-pathway: acetyl-CoA from acetate
Step 1 of 2: acetate kinase (EC 2.7.2.1). Genes: ackA (RMSM_07006, M5R9L6), ackA (RMSM_03097, M5RLA9), ackA (RMSM_04084, M5RYI1)
  acetate + ATP = acetyl phosphate + ADP [RHEA:11352]

Pathway: acetyl-CoA biosynthesis (metabolic intermediate biosynthesis) in Rhodopirellula maiorica SM1.
